Pathway: Two-component system - Methanomethylovorans hollandica
KEGG pathway mhz02020
Organism: Methanomethylovorans hollandica (Prokaryotes > Archaea > Methanobacteriota > Methanomethylovorans)
Projected from a reference pathway through KEGG orthologs, so not all of it need apply to this organism.
Class: Environmental Information Processing > Signal transduction

## Interactions and regulation (reference wiring, genes placed by orthology)
  Key: -> activation, -| inhibition, => induced expression, =| repressed expression, --- binding, -+- dissociation, ..> indirect effect, -/- lost interaction, ... state change.
  Orthophosphate is linked to Metho_1007 [phoR] (relation type not given)
  the complex of Metho_1431 [cheA] + Metho_0962 [mcp] + Metho_1021 [cheW] -> Metho_1429 [cheY]; Metho_1430 [cheB] (phosphorylation)
  Metho_1430 [cheB] -| Metho_0962 [mcp] (demethylation)
  Metho_1433 [cheR] -> Metho_0962 [mcp] (methylation)

## Genes
  Metho_1007: PAS domain S-box [K07636; EC 2.7.13.3]
  Metho_0225: phosphate binding protein [K02040]
  Metho_0521: hypothetical protein [K14205; EC 2.3.2.3]
  Metho_1905: hypothetical protein [K14205; EC 2.3.2.3]
  Metho_0573: archaeal flagellin-like protein [K07325]
  Metho_0866: archaeal flagellin-like protein [K07325]
  Metho_0867: archaeal flagellin-like protein [K07325]
  Metho_0870: archaeal flagellin-like protein [K07325]
  Metho_0871: archaeal flagellin-like protein [K07325]
  Metho_0476: putative ATPase involved in flagella biogenesis [K07331]
  Metho_0477: ATPase, type IV secretory pathway VirB11 component like protein [K07332]
  Metho_1746: ATPase, type IV secretory pathway VirB11 component like protein [K07332]
  Metho_1982: ATPase, type IV secretory pathway VirB11 component like protein [K07332]
  Metho_2524: ATPase, type IV secretory pathway VirB11 component like protein [K07332]
  Metho_2531: hypothetical protein [K29141]
  Metho_0751: Triphosphoribosyl-dephospho-CoA synthetase [K05966; EC 2.4.2.52]
  Metho_1065: nitrogen regulatory protein PII [K04751]
  Metho_0301: glutamine synthetase, type I [K01915; EC 6.3.1.2]
  Metho_0307: glutamine synthetase, type I [K01915; EC 6.3.1.2]
  Metho_2374: acetyl-CoA acetyltransferase [K00626; EC 2.3.1.9]
  Metho_1433: methylase of chemotaxis methyl-accepting protein [K00575; EC 2.1.1.80]
  Metho_0962: methyl-accepting chemotaxis protein [K03406]
  Metho_1021: chemotaxis signal transduction protein [K03408]
  Metho_1431: chemotaxis protein histidine kinase-like protein [K03407; EC 2.7.13.3]
  Metho_1429: chemotaxis response regulator containing a CheY-like receiver domain and a methylesterase domain [K03413]
  Metho_1430: chemotaxis response regulator containing a CheY-like receiver domain and a methylesterase domain [K03412; EC 3.1.1.61, 3.5.1.44]
  Metho_0518: Cbb3-type cytochrome oxidase, subunit 1 [K15862; EC 7.1.1.9]
  Metho_1474: UDP-N-acetylglucosamine 2-epimerase [K01791; EC 5.1.3.14]
  Metho_1979: UDP-N-acetylglucosamine 2-epimerase [K01791; EC 5.1.3.14]
  Metho_1796: nucleotide sugar dehydrogenase [K02472; EC 1.1.1.336]
